Acetyl-CoA biosynthesis in Vallitalea pronyensis

Class: Metabolic intermediate biosynthesis. Proteins placed by automatic annotation (unreviewed entries).

Sub-pathway: acetyl-CoA from acetate
Step 1 of 2: acetate kinase (EC 2.7.2.1). Genes: ackA (HZI73_24430, A0A8J8MPZ8), ackA (HZI73_11855, A0A8J8SJN9)
  acetate + ATP = acetyl phosphate + ADP [RHEA:11352]
